Organism: Lichenibacterium minor. Proteins placed by automatic annotation (unreviewed entries).

Sub-pathway: D-ribose 5-phosphate from D-ribulose 5-phosphate (non-oxidative stage)
Step 1 of 1: ribose-5-phosphate isomerase (EC 5.3.1.6). Genes: rpiA (D3273_00425, A0A4Q2UF56)
  aldehydo-D-ribose 5-phosphate = D-ribulose 5-phosphate [RHEA:14657]

Sub-pathway: D-glyceraldehyde 3-phosphate and beta-D-fructose 6-phosphate from D-ribose 5-phosphate and D-xylulose 5-phosphate (non-oxidative stage)
Step 2 of 3: transaldolase (EC 2.2.1.2). Genes: tal (D3273_18085, A0A4V1RUB7)
  D-sedoheptulose 7-phosphate + D-glyceraldehyde 3-phosphate = D-erythrose 4-phosphate + beta-D-fructose 6-phosphate [RHEA:17053]

Sub-pathway: D-ribulose 5-phosphate from D-glucose 6-phosphate (oxidative stage)
Step 1 of 3: glucose-6-phosphate dehydrogenase (NADP(+)) (EC 1.1.1.49); glucose-6-phosphate dehydrogenase [NAD(P)(+)] (EC 1.1.1.363). Genes: zwf (D3273_18075, A0A4Q2U2N4), zwf (D3273_25565, A0A4Q2U344), zwf (D3273_16460, A0A4Q2U7R9)
  D-glucose 6-phosphate + NADP(+) = 6-phospho-D-glucono-1,5-lactone + NADPH + H(+) [RHEA:15841]
Step 2 of 3: 6-phosphogluconolactonase (EC 3.1.1.31). Genes: pgl (D3273_18055, A0A4Q2U467)
  6-phospho-D-glucono-1,5-lactone + H2O = 6-phospho-D-gluconate + H(+) [RHEA:12556]
Step 3 of 3: phosphogluconate dehydrogenase (NADP(+)-dependent, decarboxylating) (EC 1.1.1.44). Genes: gndA (D3273_21820, A0A4Q2U4G5)
  6-phospho-D-gluconate + NADP(+) = D-ribulose 5-phosphate + CO2 + NADPH [RHEA:10116]

Not placed at a step:
Other members. Genes: gnd (D3273_18080, A0A4Q2U282)

Pathway: pentose phosphate pathway (carbohydrate degradation) in Lichenibacterium minor.
